One subsystem of EMBL GEMs Paracoccus aminophilus JCM 7686, a genome-scale metabolic model of Paracoccus aminophilus JCM 7686: 3 reactions and 4 genes.
The model file names no subsystems; reactions are grouped by the subsystem or pathway that their identifiers have in BiGG, VMH, KEGG or MetaCyc, so a group may be only a fragment of its pathway.

1. Acetyl-CoA synthase (propionate), EC 6.2.1.17
   ATP + CoA + Propionate (n-C3:0) => AMP + Propanoyl-CoA + Diphosphate  (cytosol)
   Genes: WP_020951192.1 or WP_051201657.1

2. Propionyl-CoA carboxylase, EC 6.4.1.3
   ATP + Bicarbonate + Propanoyl-CoA => ADP + H+ + (S)-Methylmalonyl-CoA + Phosphate  (cytosol)
   Genes: WP_020950644.1 or (WP_020949253.1 and WP_020950644.1)

3. (S)-Methylmalonate semialdehyde:NAD+ oxidoreductase (CoA-propanoylating), EC 1.2.1.27
   CoA + NAD+ + (S)-Methylmalonate semialdehyde => CO2 + NADH + Propanoyl-CoA  (cytosol)

Genes: WP_020951192.1, WP_051201657.1, WP_020950644.1, WP_020949253.1

Subsystem: Propanoate metabolism